Receptor: BMPR2
Organism: Bos taurus

Ligands in cell-cell communication lists:
- BMP10: listed by ConnectomeDB2025; inferred from the human pair; PMID 16049014, 22718755, 35643319
- BMP15 (Bone morphogenetic protein 15): listed by ConnectomeDB2025; inferred from the human pair; PMID 12419820, 22294741, 35643319
- BMP2: listed by ConnectomeDB2025; inferred from the human pair; PMID 10712517, 10880444, 21702718, 7791754
- BMP4 (Bone morphogenetic protein 4): listed by ConnectomeDB2025; inferred from the human pair; PMID 28126904, 7644468, 7673243
- BMP6: listed by ConnectomeDB2025; inferred from the human pair; PMID 10504300
- BMP7: listed by ConnectomeDB2025; inferred from the human pair; PMID 35643319, 7791754
- BMP8A: listed by ConnectomeDB2025; inferred from the human pair; PMID 28465413
- GDF2: listed by ConnectomeDB2025; inferred from the human pair; PMID 15851468, 17311849, 22718755
- GDF5: listed by ConnectomeDB2025; inferred from the human pair; PMID 8702914, 9525338
- GDF6 (Growth/differentiation factor 6): listed by ConnectomeDB2025; inferred from the human pair; PMID 16049014, 21702718, 9525338
- GDF7: listed by ConnectomeDB2025; inferred from the human pair; PMID 16049014, 21702718
- GDF9 (Growth/differentiation factor 9): listed by ConnectomeDB2025; inferred from the human pair; PMID 12135884
- INHBA (Inhibin beta A chain): listed by ConnectomeDB2025; inferred from the human pair; PMID 12493742, 35643319
- INHBB (Inhibin beta B chain): listed by ConnectomeDB2025; inferred from the human pair; PMID 28126904, 35643319
- NODAL: listed by ConnectomeDB2025; inferred from the human pair; PMID 35643319